Polypeptide chain elongation in Allobacillus salarius

Class: Protein biosynthesis. Proteins placed by automatic annotation (unreviewed entries).

Other members. Genes: efp (FPQ13_00970, A0A556PTG4)
